Porphyrin metabolism - Pyrococcus woesei
KEGG pathway pwe00860
Organism: Pyrococcus woesei (Prokaryotes > Archaea > Methanobacteriota > Pyrococcus)
Projected from a reference pathway through KEGG orthologs, so not all of it need apply to this organism.
Only part of this genome's gene assignments is listed here.
Class: Metabolism > Metabolism of cofactors and vitamins

[Reactions]
* Cob(II)yrinate a,c diamide => Adenosyl cobyrinate a,c diamide. 2 ATP + 2 Cob(II)yrinate a,c diamide + [Reduced NADPH---hemoprotein reductase] <=> 2 Triphosphate + 2 Adenosyl cobyrinate a,c diamide + [Oxidized NADPH---hemoprotein reductase] (R12184, EC 2.5.1.17). Catalysed by cob(I)alamin adenosyltransferase: cobO (ACMFNG_02800).
* Adenosine-GDP-cobinamide + alpha-Ribazole => Cobamide coenzyme. Cobamide coenzyme + GMP <=> Adenosine-GDP-cobinamide + alpha-Ribazole (R05223, EC 2.7.8.26). Catalysed by adenosylcobinamide-GDP ribazoletransferase: cobS (ACMFNG_04530).
* Cob(I)yrinate a,c diamide => Adenosyl cobyrinate a,c diamide. Cob(I)yrinate a,c diamide + ATP <=> Adenosyl cobyrinate a,c diamide + Triphosphate (R05220, EC 2.5.1.17). Catalysed by cob(I)alamin adenosyltransferase: cobO.
* Adenosyl cobinamide => Adenosyl cobyrinate hexaamide. Adenosyl cobyrinate hexaamide + (R)-1-Aminopropan-2-ol <=> Adenosyl cobinamide + H2O (R05226, EC 3.5.1.90). Catalysed by adenosylcobinamide hydrolase: ACMFNG_04560.
* Cob(I)alamin => Cobamide coenzyme. ATP + Cob(I)alamin <=> Triphosphate + Cobamide coenzyme (R01492, EC 2.5.1.17). Catalysed by cob(I)alamin adenosyltransferase: cobO.
* Cobinamide => Adenosyl cobinamide. ATP + Cobinamide <=> Triphosphate + Adenosyl cobinamide (R07268, EC 2.5.1.17). Catalysed by cob(I)alamin adenosyltransferase: cobO.
